Organism: Methanobrevibacter cuticularis. Proteins placed by automatic annotation (unreviewed entries).

Sub-pathway: 2-oxobutanoate from pyruvate
Step 1 of 3: (R)-citramalate synthase (EC 2.3.3.21). Genes: leuA_2 (MBCUT_09870, A0A166E3W0)
  pyruvate + acetyl-CoA + H2O = (3R)-citramalate + CoA + H(+) [RHEA:19045]

Sub-pathway: L-isoleucine from 2-oxobutanoate
Step 1 of 4: acetolactate synthase (EC 2.2.1.6). Genes: ilvH (MBCUT_19890, A0A166CIH8), ilvB_2 (MBCUT_19900, A0A166CM77)
  2 pyruvate + H(+) = (2S)-2-acetolactate + CO2 [RHEA:25249]
Step 2 of 4: ketol-acid reductoisomerase (NADP(+)) (EC 1.1.1.86); ketol-acid reductoisomerase [NAD(P)(+)] (EC 1.1.1.383); ketol-acid reductoisomerase (NAD(+)) (EC 1.1.1.382). Genes: ilvC (MBCUT_17040, A0A166D2L4)
  (2R)-2,3-dihydroxy-3-methylbutanoate + NADP(+) = (2S)-2-acetolactate + NADPH + H(+) [RHEA:22068]
  (2R,3R)-2,3-dihydroxy-3-methylpentanoate + NADP(+) = (S)-2-ethyl-2-hydroxy-3-oxobutanoate + NADPH + H(+) [RHEA:13493]
  (2R)-2,3-dihydroxy-3-methylbutanoate + NAD(+) = (2S)-2-acetolactate + NADH + H(+) [RHEA:30627]
Step 3 of 4: dihydroxy-acid dehydratase (EC 4.2.1.9). Genes: ilvD (MBCUT_20330, A0A166CLR0)
  (2R)-2,3-dihydroxy-3-methylbutanoate = 3-methyl-2-oxobutanoate + H2O [RHEA:24809]
  (2R,3R)-2,3-dihydroxy-3-methylpentanoate = (S)-3-methyl-2-oxopentanoate + H2O [RHEA:27694]
Step 4 of 4: branched-chain-amino-acid transaminase (EC 2.6.1.42). Genes: ilvE (MBCUT_17110, A0A166D2T0)
  L-leucine + 2-oxoglutarate = 4-methyl-2-oxopentanoate + L-glutamate [RHEA:18321]
  L-valine + 2-oxoglutarate = 3-methyl-2-oxobutanoate + L-glutamate [RHEA:24813]
  L-isoleucine + 2-oxoglutarate = (S)-3-methyl-2-oxopentanoate + L-glutamate [RHEA:24801]

Pathway: L-isoleucine biosynthesis (amino-acid biosynthesis) in Methanobrevibacter cuticularis.
